# Shigellosis - Arvicola amphibius (Eurasian water vole)
KEGG pathway aamp05131
Organism: Arvicola amphibius (Eurasian water vole) (Eukaryotes > Animals > Mammals > Rodents)
Projected from a reference pathway through KEGG orthologs, so not all of it need apply to this organism.
Class: Human Diseases > Infectious disease: bacterial

[Interactions and regulation (reference wiring, genes placed by orthology)]
  The complex of Vcl + Tln2/Tln1 activates Actg1/Actb.
  The complex of Itga5 + Itgb1 activates Src and Ptk2.
  The complex of Itga5 + Itgb1 binds Actn1/Actn4, Ilk and Tln2/Tln1.
  Tln2/Tln1 binds Vcl.
  Ilk activates Actg1/Actb.
  Actn1/Actn4 activates Actg1/Actb.
  Ptk2 binds Tln2/Tln1.
  Ptk2 activates Cttn/Hcls1, the complex of Bcar1 + Crk/Crkl and Pxn by phosphorylation.
  Ptk2 indirectly activates Rhoa/119807840 [RHOA].
  Rhoa/119807840 [RHOA] activates Diaph1 and Rock1/Rock2.
  Diaph1 indirectly activates Actg1/Actb.
  Rock1/Rock2 activates Myl2 group (Myl2, Myl7, Myl9, Myl10, Myl12b, Myl11, 119803849 [MYL12], 119822975 [MYL12]) by phosphorylation.
  Myl2 group indirectly activates Actg1/Actb.
  Pxn activates the complex of Bcar1 + Crk/Crkl.
  Pxn indirectly activates Cdc42/119806427 [CDC42].
  The complex of Bcar1 + Crk/Crkl activates Elmo1/Elmo2.
  Cttn/Hcls1 activates Crk/Crkl and Actr2 group (Actr2, Actr3b, Actr3, Arpc5l, Arpc5, Arpc4, Arpc3, Arpc1b, Arpc1a, Arpc2, 119805480 [ARPC3], 119805125 [ARPC1A_B], 119815289 [ARPC1A_B]).
  Actr2 group activates Actg1/Actb.
  Src binds Tln2/Tln1.
  Src activates Cttn/Hcls1, the complex of Bcar1 + Crk/Crkl and Pxn by phosphorylation.
  Src indirectly activates Rhoa/119807840 [RHOA].
  The complex of Dock1 + Elmo1/Elmo2 activates Rac1/119814535 [RAC1].
  Rac1/119814535 [RAC1] activates Wasf1/Wasf2.
  Wasf1/Wasf2 activates Actr2 group.
  Cdc42/119806427 [CDC42] binds Wasl.
  Wasl activates Actr2 group.
  Wasl binds Vcl.
  Vcl binds Pfn4 group (Pfn4, Pfn1, Pfn3, Pfn2, 119804269 [PFN]).
  1-Phosphatidyl-1D-myo-inositol 5-phosphate activates Egfr.
  Egfr activates Pik3cb group (Pik3cb, Pik3cd, Pik3ca, Pik3r1, Pik3r2, 119817743 [PIK3R1_2_3]).
  Pik3cb group activates Phosphatidylinositol-3,4,5-trisphosphate.
  Phosphatidylinositol-3,4,5-trisphosphate activates Cyth2 group (Cyth2, Cyth1, Cyth4, Cyth3) and Akt1/Akt2/Akt3.
  Cyth2 group activates Arf6.
  Arf6 activates Arf1/119804597 [ARF1_2]/119812272 [ARF1_2].
  Arf1/119804597 [ARF1_2]/119812272 [ARF1_2] activates Wasf1/Wasf2.
  Akt1/Akt2/Akt3 activates Mdm2 by phosphorylation.
  Akt1/Akt2/Akt3 indirectly activates Rps6kb1/Rps6kb2 by phosphorylation.
  Akt1/Akt2/Akt3 inhibits Foxo1 group (Foxo1, Foxo3, Foxo4, Foxo6) and Gsk3a/Gsk3b by phosphorylation.
  Mdm2 inhibits Tp53/119818608 [TP53].
  Tp53/119818608 [TP53] induces expression of Bcl2l1 and Bcl2.
  Atm activates Tp53/119818608 [TP53].
  Plcb2 group (Plcb2, Plcb1, Plcb4, Plcb3, Plcd1, Plcd3, Plcd4, Plce1, Plcg1, Plcg2, Plcz1) activates D-myo-Inositol 1,4,5-trisphosphate.
  D-myo-Inositol 1,4,5-trisphosphate activates Itpr1/Itpr2/Itpr3.
  Itpr1/Itpr2/Itpr3 activates Calcium cation.
  Calcium cation activates Cast.
  Cast inhibits the complex of Capns1 + Capn1/Capn2.
  Capn1/Capn2 inhibits Tp53/119818608 [TP53] by phosphorylation.
  Bnip3 activates Ppid.
  The complex of Hk2 group (Hk2, Hk3, Hk1, Hkdc1) + Vdac1 indirectly inhibits Bax.
  Bax indirectly activates 119807481 [CYC] group (119807481 [CYC], 119807948 [CYC], 119812378 [CYC], 119812503 [CYC], 119819008 [CYC], 119827640 [CYC]).
  Il1b activates Il1r1.
  Il1r1 indirectly activates Traf6.
  Traf6 activates the complex of Tab1/Tab2/Tab3 + Map3k7.
  The complex of Tab1/Tab2/Tab3 + Map3k7 activates Chuk/Ikbkb by phosphorylation.
  Lipopolysaccharide activates Cd14.
  Cd14 activates Tlr4.
  Tlr4 indirectly activates Traf6.
  Tnf activates Tnfrsf1a.
  Tnfrsf1a activates the complex of Traf2/Traf5 + Ripk1 + Tradd.
  The complex of Traf2/Traf5 + Ripk1 + Tradd activates the complex of Tab1/Tab2/Tab3 + Map3k7.
  Tlr5 indirectly activates Traf6.
  The complex of Ube2n group (Ube2n, 119816604 [UBE2N], 119823843 [UBE2N], 119826063 [UBE2N]) + Ube2v1/Ube2v2/119825206 [UBE2V] activates Traf2/Traf5 by ubiquitination.
  Tnip1 inhibits Ikbkg.
  The complex of Chuk/Ikbkb + Ikbkg phosphorylates Nfkbia/Nfkbib.
  Nfkbia/Nfkbib dissociates from the complex of Nfkb1 + Rela.
  The complex of Nfkb1 + Rela induces expression of Tnf and Tifa.
  The complex of Rbx1 group (Rbx1, Cul1, Skp1, 119820564 [SKP1]) + Fbxw11/Btrc + Ube2d3 group (Ube2d3, Ube2d4, Ube2d2, Ube2d1, 119805129 [UBE2D], 119805473 [UBE2D], 119820685 [UBE2D]) activates Nfkbia/Nfkbib by ubiquitination.
  U2af1l4/U2af1 induces expression of Ccl5, Csf2 and Il1b.
  Diacylglycerol activates Prkcd/Prkce/Prkcq.
  Prkcd/Prkce/Prkcq indirectly activates Traf2.
  Traf2 activates Ripk1.
  Ripk1 activates the complex of Tab1/Tab2/Tab3 + Map3k7.
  The complex of Rbck1 + Rnf31 + Sharpin activates Ripk1 by ubiquitination.
  Diacylglycerol indirectly activates the complex of Bcl10 + Malt1.
  The complex of Bcl10 + Malt1 activates Traf6.
  D-glycero-beta-D-manno-Heptose 1,7-bisphosphate indirectly activates Tifa.
  Tifa activates Traf6.
  The complex of Ube2v1/Ube2v2/119825206 [UBE2V] + Ube2n group activates Traf6.
  The complex of Nod1 + Arhgef2 activates Ripk2.
  Ripk2 activates Chuk/Ikbkb by phosphorylation.
  Ripk2 indirectly activates Mapk9/Mapk10/Mapk8.
  Ripk2 indirectly induces expression of Bcl2.
  Bcl2 inhibits Ppid.
  Mapk9/Mapk10/Mapk8 activates Jun by phosphorylation.
  Cgas activates Sting1 via Cyclic GMP-AMP.
  Arf1/119804597 [ARF1_2]/119812272 [ARF1_2] activates Sting1.
  Sting1 activates Tbk1.
  Tbk1 activates Irf3.
  Irf3 induces expression of Ifnb1/119817276 [IFNB].
  Mapk3/Mapk1 activates Rps6ka5 by phosphorylation.
  Rps6ka5 activates H3-4 group (H3-4, 119801073 [H3], 119801208 [H3], 119803780 [H3], 119804530 [H3], 119806921 [H3], 119812276 [H3], 119812633 [H3], 119815393 [H3], 119816077 [H3], 119816320 [H3], 119816540 [H3], 119816541 [H3], 119816567 [H3], 119817094 [H3], 119821262 [H3], 119826662 [H3], 119827233 [H3], 119827281 [H3], 121677243 [H3]) and Cbx3/119814833 [CBX3]/119820554 [CBX3] by phosphorylation.
  The complex of Atg16l1 + Atg5 + Atg12 activates Map1lc3b/Map1lc3a/119808221 [MAP1LC].
  Myd88 indirectly activates Tbk1.
  Rragb group (Rragb, Rraga, Rragc, Rragd, 119826814 [RRAGC_D]) activates Mtor/Rptor/Akt1s1.
  1-Phosphatidyl-1D-myo-inositol 3-phosphate binds Wipi1/Wipi2.
  Wipi1/Wipi2 binds Tecpr1.
  Tecpr1 binds Atg5.
  Map1lc3b/Map1lc3a/119808221 [MAP1LC] binds Sqstm1.
  Sqstm1 binds Uba52 group (Uba52, Rps27a, Ubb, Ubc, 119801833 [RP-L40e], 119807910 [RP-L40e], 119820410 [RP-L40e], 119826235 [RP-L40e], 119827772 [RP-L40e], 119807985 [RP-S27Ae], 119820601 [RP-S27Ae], 119822323 [RP-S27Ae]) and Septin2 group (Septin2, Septin9, Septin12, Septin3, Septin6, Septin8, Septin11, Septin7).
  C3 is linked to Atg16l1 (relation type not given).
  Atg16l1 is linked to Map1lc3b/Map1lc3a/119808221 [MAP1LC] (relation type not given).
  Fnbp1l/Fnbp1 indirectly inhibits Sqstm1.
  Naip/119808869 [NAIP] activates Nlrc4.
  Nlrc4 activates the complex of 119826297 [PYCARD] + 119809530 [CASP1].
  Glmn inhibits Nlrp3 and Nlrc4.
  Nlrp3 activates the complex of 119826297 [PYCARD] + 119809530 [CASP1].
  119809530 [CASP1] activates Il1b and 119810589 [IL18]/119810590 [IL18].

[Genes]
  Hk2 (119806784): hexokinase-2 [K00844; EC 2.7.1.1]
  Hk3 (119817811): LOW QUALITY PROTEIN: hexokinase-3 [K00844; EC 2.7.1.1]
  Hk1 (119822689): hexokinase-1 [K00844; EC 2.7.1.1]
  Hkdc1 (119822980): hexokinase HKDC1 [K00844; EC 2.7.1.1]
  Pik3c3 (119815605): phosphatidylinositol 3-kinase catalytic subunit type 3 [K00914; EC 2.7.1.137]
  Pik3cb (119810503): phosphatidylinositol 4,5-bisphosphate 3-kinase catalytic subunit beta isoform isoform X1 [K00922; EC 2.7.1.153]
  Pik3cd (119816315): phosphatidylinositol 4,5-bisphosphate 3-kinase catalytic subunit delta isoform isoform X1 [K00922; EC 2.7.1.153]
  Pik3ca (119826317): LOW QUALITY PROTEIN: phosphatidylinositol 4,5-bisphosphate 3-kinase catalytic subunit alpha isoform [K00922; EC 2.7.1.153]
  Plcg1 (119814207): 1-phosphatidylinositol 4,5-bisphosphate phosphodiesterase gamma-1 isoform X1 [K01116; EC 3.1.4.11]
  Capn1 (119827467): calpain-1 catalytic subunit [K01367; EC 3.4.22.52]
  119809530: caspase-1-like [K01370; EC 3.4.22.36]
  Bax (119802627): apoptosis regulator BAX isoform X1 [K02159]
  Bcl2 (119827718): apoptosis regulator Bcl-2 [K02161]
  Nfkb1 (119801102): nuclear factor NF-kappa-B p105 subunit isoform X1 [K02580]
  Nfkbib (119820618): NF-kappa-B inhibitor beta [K02581]
  Pik3r1 (119808979): phosphatidylinositol 3-kinase regulatory subunit alpha isoform X1 [K02649]
  Pik3r2 (119812102): phosphatidylinositol 3-kinase regulatory subunit beta [K02649]
  119817743: phosphoinositide-3-kinase regulatory subunit alpha/beta/delta [K02649]
  Ripk1 (119816683): receptor-interacting serine/threonine-protein kinase 1 [K02861; EC 2.7.11.1]
  119801833: ubiquitin-60S ribosomal protein L40-like isoform X1 [K02927]
  119807910: ubiquitin-60S ribosomal protein L40-like [K02927]
  Uba52 (119813257): ubiquitin-60S ribosomal protein L40 [K02927]
  119820410: ubiquitin-like isoform X1 [K02927]
  119826235: ubiquitin-60S ribosomal protein L40-like [K02927]
  119827772: ubiquitin-60S ribosomal protein L40-like [K02927]
  119807985: ubiquitin-40S ribosomal protein S27a-like [K02977]
  119820601: ubiquitin-40S ribosomal protein S27a-like [K02977]
  119822323: ubiquitin-40S ribosomal protein S27a-like [K02977]
  Rps27a (119822363): ubiquitin-40S ribosomal protein S27a [K02977]
  Gsk3b (119824224): LOW QUALITY PROTEIN: glycogen synthase kinase-3 beta [K03083; EC 2.7.11.26]
  Skp1 (119812769): S-phase kinase-associated protein 1 isoform X1 [K03094]
  119820564: S-phase kinase-associated protein 1 [K03094]
  Tnf (119822506): tumor necrosis factor [K03156]
  Tnfrsf1a (119808154): tumor necrosis factor receptor superfamily member 1A isoform X1 [K03158]
  Tradd (119801899): tumor necrosis factor receptor type 1-associated DEATH domain protein [K03171]
  Traf2 (119818726): TNF receptor-associated factor 2 isoform X1 [K03173; EC 2.3.2.27]
  Traf6 (119814858): TNF receptor-associated factor 6 [K03175; EC 2.3.2.27]
  Cul1 (119806685): cullin-1 [K03347]
  Fbxw11 (119811932): F-box/WD repeat-containing protein 11 isoform X1 [K03362]
  Btrc (119826523): F-box/WD repeat-containing protein 1A isoform X1 [K03362]
  Capn2 (119799550): calpain-2 catalytic subunit [K03853; EC 3.4.22.53]
  Rbx1 (119823435): E3 ubiquitin-protein ligase RBX1 [K03868; EC 2.3.2.32]
  C3 (119806181): complement C3 [K03990]
  Cast (119809081): calpastatin isoform X1 [K04281]
  Egfr (119812357): epidermal growth factor receptor isoform X1 [K04361; EC 2.7.10.1]
  Mapk3 (119813356): mitogen-activated protein kinase 3 [K04371; EC 2.7.11.24]
  Mapk1 (119824680): mitogen-activated protein kinase 1 [K04371; EC 2.7.11.24]
  Il1r1 (119822271): interleukin-1 receptor type 1 isoform X1 [K04386]
  Cd14 (119814846): monocyte differentiation antigen CD14 [K04391]
  119814535: Ras-related C3 botulinum toxin substrate 1 [K04392]
  Rac1 (119824999): ras-related C3 botulinum toxin substrate 1 isoform X1 [K04392]
  119806427: cell division control protein 42 homolog [K04393]
  Cdc42 (119816496): cell division control protein 42 homolog [K04393]
  Tab1 (119822536): TGF-beta-activated kinase 1 and MAP3K7-binding protein 1 [K04403]
  Tab2 (119820349): TGF-beta-activated kinase 1 and MAP3K7-binding protein 2 [K04404]
  Map3k7 (119826355): mitogen-activated protein kinase kinase kinase 7 isoform X1 [K04427; EC 2.7.11.25]
  Crk (119811835): adapter molecule crk isoform X1 [K04438]
  Crkl (119824768): crk-like protein [K04438]
  Mapk9 (119811270): LOW QUALITY PROTEIN: mitogen-activated protein kinase 9 [K04440; EC 2.7.11.24]
  Mapk10 (119813574): mitogen-activated protein kinase 10 [K04440; EC 2.7.11.24]
  Mapk8 (119827427): mitogen-activated protein kinase 8 isoform X1 [K04440; EC 2.7.11.24]
  Mapk11 (119822988): mitogen-activated protein kinase 11 [K04441; EC 2.7.11.24]
  Mapk12 (119823276): mitogen-activated protein kinase 12 [K04441; EC 2.7.11.24]
  Mapk13 (119823839): mitogen-activated protein kinase 13 isoform X1 [K04441; EC 2.7.11.24]
  Mapk14 (119823840): mitogen-activated protein kinase 14 isoform X1 [K04441; EC 2.7.11.24]
  Rps6ka5 (119819333): ribosomal protein S6 kinase alpha-5 isoform X1 [K04445; EC 2.7.11.1]
  Jun (119816694): transcription factor AP-1 [K04448]
  Tp53 (119813419): cellular tumor antigen p53 [K04451]
  119818608: cellular tumor antigen p53-like [K04451]
  Akt1 (119818643): RAC-alpha serine/threonine-protein kinase isoform X1 [K04456; EC 2.7.11.1]
  Akt2 (119820487): RAC-beta serine/threonine-protein kinase [K04456; EC 2.7.11.1]
  Akt3 (119827246): RAC-gamma serine/threonine-protein kinase isoform X1 [K04456; EC 2.7.11.1]
  Chuk (119816335): inhibitor of nuclear factor kappa-B kinase subunit alpha isoform X1 [K04467; EC 2.7.11.10]
  119807840: Ras homolog gene family, member A [K04513]
  Rhoa (119810493): transforming protein RhoA [K04513]
  Rock1 (119814203): rho-associated protein kinase 1 isoform X1 [K04514; EC 2.7.11.39]
  Il1b (119814887): interleukin-1 beta [K04519]
  Bcl2l1 (119815691): bcl-2-like protein 1 [K04570]
  Rps6kb1 (119813254): ribosomal protein S6 kinase beta-1 isoform X1 [K04688; EC 2.7.11.1]
  Rps6kb2 (119814876): ribosomal protein S6 kinase beta-2 isoform X1 [K04688; EC 2.7.11.1]
  Atm (119809052): serine-protein kinase ATM isoform X1 [K04728; EC 2.7.11.1]
  Myd88 (119809015): myeloid differentiation primary response protein MyD88 [K04729]
  Nfkbia (119818958): NF-kappa-B inhibitor alpha [K04734]
  Rela (119803437): transcription factor p65 isoform X1 [K04735]
  Itpr1 (119806390): inositol 1,4,5-trisphosphate receptor type 1 isoform X1 [K04958]
  Itpr2 (119806213): LOW QUALITY PROTEIN: inositol 1,4,5-trisphosphate receptor type 2 [K04959]
  Itpr3 (119823109): inositol 1,4,5-trisphosphate receptor type 3 [K04960]
  Tbk1 (119803361): serine/threonine-protein kinase TBK1 [K05410; EC 2.7.11.10]
  Irf3 (119802528): interferon regulatory factor 3 isoform X1 [K05411]
  Ifnb1 (119816165): LOW QUALITY PROTEIN: interferon beta [K05415]
  119817276: interferon beta [K05415]
  Csf2 (119813689): granulocyte-macrophage colony-stimulating factor isoform X1 [K05427]
  119810589: interleukin 18 [K05482]
  119810590: interleukin 18 [K05482]
  Actg1 (119811081): actin, cytoplasmic 2 [K05692]
  Actb (119825660): actin, cytoplasmic 1 [K05692]
  Actn1 (119818917): alpha-actinin-1 isoform X1 [K05699]
  Actn4 (119820444): alpha-actinin-4 [K05699]
  Vcl (119799742): vinculin isoform X1 [K05700]
  Src (119814345): proto-oncogene tyrosine-protein kinase Src [K05704; EC 2.7.10.2]
  Itgb1 (119802025): integrin beta-1 [K05719]
  Ptk2 (119823930): focal adhesion kinase 1 isoform X1 [K05725; EC 2.7.10.2]
  Bcar1 (119802091): breast cancer anti-estrogen resistance protein 1 isoform X1 [K05726]
  Diaph1 (119814294): LOW QUALITY PROTEIN: protein diaphanous homolog 1 [K05740]
  Wasf2 (119817479): WAS protein family, member 2 [K05748]
  Wasf1 (119821196): WAS protein family, member 1 [K05753]
  Arpc5l (119819611): actin-related protein 2/3 complex subunit 5-like protein [K05754]
  Arpc5 (119828102): actin-related protein 2/3 complex subunit 5 [K05754]
  Arpc4 (119806617): actin-related protein 2/3 complex subunit 4 [K05755]
  119805480: actin related protein 2/3 complex, subunit 3 [K05756]
  Arpc3 (119825591): actin-related protein 2/3 complex subunit 3 [K05756]
  119805125: actin related protein 2/3 complex, subunit 1A/1B [K05757]
  119815289: actin related protein 2/3 complex, subunit 1A/1B [K05757]
  Arpc1b (119824722): actin-related protein 2/3 complex subunit 1B [K05757]
  Arpc1a (119825040): actin-related protein 2/3 complex subunit 1A [K05757]
  Arpc2 (119820838): actin-related protein 2/3 complex subunit 2 [K05758]
  119804269: profilin [K05759]
  Pfn4 (119807541): profilin [K05759]
  Pfn1 (119811204): profilin [K05759]
  Pfn3 (119817506): profilin [K05759]
  Pfn2 (119826353): profilin [K05759]
  Pxn (119824800): paxillin isoform X1 [K05760]
  Plcd1 (119809518): 1-phosphatidylinositol 4,5-bisphosphate phosphodiesterase delta-1 isoform X1 [K05857; EC 3.1.4.11]
  Plcd3 (119812535): 1-phosphatidylinositol 4,5-bisphosphate phosphodiesterase delta-3 isoform X1 [K05857; EC 3.1.4.11]
  Plcd4 (119821454): 1-phosphatidylinositol 4,5-bisphosphate phosphodiesterase delta-4 isoform X1 [K05857; EC 3.1.4.11]
  Plcb2 (119814344): 1-phosphatidylinositol 4,5-bisphosphate phosphodiesterase beta-2 isoform X1 [K05858; EC 3.1.4.11]
  Plcb1 (119814366): 1-phosphatidylinositol 4,5-bisphosphate phosphodiesterase beta-1 isoform X1 [K05858; EC 3.1.4.11]
  Plcb4 (119814933): 1-phosphatidylinositol 4,5-bisphosphate phosphodiesterase beta-4 [K05858; EC 3.1.4.11]
  Plcb3 (119824882): 1-phosphatidylinositol 4,5-bisphosphate phosphodiesterase beta-3 [K05858; EC 3.1.4.11]
  Plcg2 (119801950): 1-phosphatidylinositol 4,5-bisphosphate phosphodiesterase gamma-2 [K05859; EC 3.1.4.11]
  Plce1 (119809417): 1-phosphatidylinositol 4,5-bisphosphate phosphodiesterase epsilon-1 [K05860; EC 3.1.4.11]
  Plcz1 (119806503): 1-phosphatidylinositol 4,5-bisphosphate phosphodiesterase zeta-1 [K05861; EC 3.1.4.11]
  Vdac1 (119812709): LOW QUALITY PROTEIN: voltage-dependent anion-selective channel protein 1 [K05862]
  Ppid (119826784): peptidyl-prolyl cis-trans isomerase D isoform X1 [K05864; EC 5.2.1.8]
  Prkcd (119827346): protein kinase C delta type [K06068; EC 2.7.11.13]
  Cttn (119815909): src substrate cortactin isoform X1 [K06106]
  Hcls1 (119824646): hematopoietic lineage cell-specific protein [K06106]
  Cd44 (119815117): CD44 antigen isoform X1 [K06256]
  Tln2 (119809183): talin-2 [K06271]
  Tln1 (119826299): LOW QUALITY PROTEIN: talin-1 [K06271]
  Ilk (119824629): integrin-linked protein kinase [K06272; EC 2.7.11.1]
  Itga5 (119822836): integrin alpha-5 isoform X1 [K06484]
  Mdm2 (119803501): E3 ubiquitin-protein ligase Mdm2 [K06643; EC 2.3.2.27]
  Ube2d3 (119800615): ubiquitin-conjugating enzyme E2 D3 [K06689; EC 2.3.2.23]
  119805129: ubiquitin-conjugating enzyme E2 D2-like [K06689; EC 2.3.2.23]
  119805473: ubiquitin-conjugating enzyme E2 2-like [K06689; EC 2.3.2.23]
  Ube2d4 (119814116): ubiquitin-conjugating enzyme E2 D4 isoform X1 [K06689; EC 2.3.2.23]
  Ube2d2 (119814302): ubiquitin-conjugating enzyme E2 D2 [K06689; EC 2.3.2.23]
  119820685: ubiquitin-conjugating enzyme E2 D2B [K06689; EC 2.3.2.23]
  Ube2d1 (119823557): ubiquitin-conjugating enzyme E2 D1 [K06689; EC 2.3.2.23]
  Foxo1 (119826452): forkhead box protein O1 [K07201]
  Mtor (119816408): serine/threonine-protein kinase mTOR [K07203; EC 2.7.11.1]
  Rptor (119813137): LOW QUALITY PROTEIN: regulatory-associated protein of mTOR [K07204]
  Ikbkb (119812324): inhibitor of nuclear factor kappa-B kinase subunit beta [K07209; EC 2.7.11.10]
  Ikbkg (119804668): NF-kappa-B essential modulator isoform X1 [K07210]
  Bcl10 (119801404): B-cell CLL/lymphoma 10 [K07368]
  Malt1 (119815693): mucosa-associated lymphoid tissue lymphoma translocation protein 1 isoform X1 [K07369; EC 3.4.22.-]
  119804597: ADP-ribosylation factor 1/2 [K07937]
  Arf1 (119811219): ADP-ribosylation factor 1 [K07937]
  119812272: ADP-ribosylation factor 1/2 [K07937]
  Arf6 (119819154): ADP-ribosylation factor 6 [K07941]
  Pik3r4 (119808826): phosphoinositide 3-kinase regulatory subunit 4 [K08333; EC 2.7.11.1]
  Becn1 (119812489): beclin-1 [K08334]
  Atg12 (119814912): ubiquitin-like protein ATG12 isoform X1 [K08336]
  Atg5 (119821318): autophagy-related protein 5 [K08339]
  Capns1 (119821386): calpain small subunit 1 [K08583]
  Nod1 (119806677): nucleotide-binding oligomerization domain-containing protein 1 [K08727]
  119807481: cytochrome c [K08738]
  119807948: cytochrome c [K08738]
  119812378: cytochrome c [K08738]
  119812503: cytochrome c [K08738]
  119819008: cytochrome c [K08738]
  119827640: cytochrome c [K08738]
  Ubb (119812055): polyubiquitin-B [K08770]
  Ubc (119825557): polyubiquitin-C [K08770]
  Gsk3a (119820586): glycogen synthase kinase 3 alpha [K08822; EC 2.7.11.26]
  Ripk2 (119826831): receptor-interacting serine/threonine-protein kinase 2 [K08846; EC 2.7.11.1]
  Foxo3 (119820620): forkhead box protein O3 [K09408]
  Traf5 (119827796): TNF receptor-associated factor 5 [K09849]
  Tlr4 (119818005): toll-like receptor 4 [K10160]
  Tlr5 (119827571): toll-like receptor 5 [K10168]
  Myl2 (119825182): myosin regulatory light chain 2, ventricular/cardiac muscle isoform isoform X1 [K10351]
  Map1lc3b (119802123): microtubule-associated proteins 1A/1B light chain 3B [K10435]
  119808221: microtubule-associated protein 1 light chain [K10435]
  Map1lc3a (119815781): microtubule-associated proteins 1A/1B light chain 3A [K10435]
  Ube2n (119803392): ubiquitin-conjugating enzyme E2 N [K10580; EC 2.3.2.23]
  119816604: ubiquitin-conjugating enzyme E2 N [K10580; EC 2.3.2.23]
  119823843: ubiquitin-conjugating enzyme E2 N-like [K10580; EC 2.3.2.23]
  119826063: ubiquitin-conjugating enzyme E2 N-like [K10580; EC 2.3.2.23]
  Rbck1 (119815042): ranBP-type and C3HC4-type zinc finger-containing protein 1 isoform X1 [K10630; EC 2.3.2.31]
  Ube2v1 (119814412): ubiquitin-conjugating enzyme E2 variant [K10704]
  119825206: ubiquitin-conjugating enzyme E2 variant [K10704]
  Ube2v2 (119825379): ubiquitin-conjugating enzyme E2 variant [K10704]
  119801073: histone H3 [K11253]
  119801208: uncharacterized protein LOC119801208 [K11253]
  119803780: histone H3.3A [K11253]
  119804530: histone H3.3 type a-like [K11253]
  119806921: histone H3.3A-like [K11253]
  119812276: histone H3.3A-like [K11253]
  H3-4 (119812361): histone H3.1 [K11253]
  119812633: histone H3.3A [K11253]
  119815393: histone H3.3A-like [K11253]
  119816077: histone H3.1 [K11253]
  119816320: histone H3.3A-like [K11253]
  119816540: histone H3 [K11253]
  119816541: histone H3 [K11253]
  119816567: histone H3.1 [K11253]
  119817094: uncharacterized protein LOC119817094 [K11253]
  119821262: histone H3.3A [K11253]
  119826662: histone H3.3A-like [K11253]
  119827233: histone H3.3A [K11253]
  119827281: histone H3.3A-like [K11253]
  121677243: histone H3.1 [K11253]
  Cbx3 (119808456): chromobox protein homolog 3 isoform X1 [K11586]
  119814833: chromobox protein homolog 3 [K11586]
  119820554: chromobox protein homolog 3-like [K11586]
  Rnf31 (119799967): E3 ubiquitin-protein ligase RNF31 [K11974; EC 2.3.2.31]
  Foxo4 (119804749): forkhead box protein O4 [K12358]
  Elmo1 (119816508): engulfment and cell motility protein 1 [K12366]
  Ccl5 (119811677): C-C motif chemokine 5 [K12499]
  Sting1 (119814740): stimulator of interferon genes protein [K12654]
  Myl7 (119827633): myosin regulatory light chain 2, atrial isoform [K12754]
  Myl9 (119814192): myosin regulatory light polypeptide 9 isoform X1 [K12755]
  Myl10 (119824345): LOW QUALITY PROTEIN: myosin regulatory light chain 10 [K12756]
  Myl12b (119803848): myosin regulatory light chain 12B [K12757]
  119803849: myosin regulatory light polypeptide 9 [K12757]
  119822975: myosin regulatory light chain 12B-like [K12757]
  Myl11 (119811883): myosin regulatory light chain 2, skeletal muscle isoform [K12758]
  Arhgef2 (119801245): rho guanine nucleotide exchange factor 2 isoform X1 [K12791]
  Tab3 (119804920): TGF-beta-activated kinase 1 and MAP3K7-binding protein 3 isoform X1 [K12793]
  119826297: apoptosis-associated speck-like protein containing a CARD [K12799]
  Nlrp3 (119812354): NACHT, LRR and PYD domains-containing protein 3 isoform X1 [K12800]
  Nlrc4 (119807664): NLR family CARD domain-containing protein 4 [K12805]
  119808869: baculoviral IAP repeat-containing protein 1a isoform X1 [K12807]
  Naip (119808871): baculoviral IAP repeat-containing protein 1 isoform X1 [K12807]
  U2af1l4 (119821167): splicing factor U2AF 35 kDa subunit [K12836]
  U2af1 (119823176): splicing factor U2AF 35 kDa subunit [K12836]
  Dock1 (119814464): dedicator of cytokinesis protein 1 isoform X1 [K13708]
  Sqstm1 (119812500): sequestosome-1 isoform X1 [K14381]
  Bnip3 (119820544): BCL2/adenovirus E1B 19 kDa protein-interacting protein 3 [K15464]
  Akt1s1 (119802583): proline-rich AKT1 substrate 1 isoform X1 [K16184]
  Rragb (119805311): Ras-related GTP-binding protein A/B [K16185]
  Rraga (119816705): Ras-related GTP-binding protein A/B [K16185]
  Rragc (119816846): Ras-related GTP-binding protein C/D [K16186]
  Rragd (119826432): Ras-related GTP-binding protein C/D [K16186]
  119826814: Ras-related GTP-binding protein C/D [K16186]
  Septin9 (119812053): septin 3/9/12 [K16938]
  Septin12 (119812762): septin 3/9/12 [K16938]
  Septin3 (119822801): septin 3/9/12 [K16938]
  Septin6 (119804671): septin 6/8/11 [K16939]
  Septin8 (119812750): septin 6/8/11 [K16939]
  Septin11 (119827266): septin 6/8/11 [K16939]
  Septin2 (119820245): septin 2 [K16942]
  Septin7 (119809074): septin 7 [K16944]
  Actr2 (119800989): actin-related protein 2 [K17260]
  Rock2 (119807701): rho-associated protein kinase 2 isoform X1 [K17388; EC 2.7.11.39]
  Cgas (119809822): cyclic GMP-AMP synthase [K17834; EC 2.7.7.86]
  Foxo6 (119816080): forkhead box protein O6 [K17847]
  Atg14 (119800037): beclin 1-associated autophagy-related key regulator [K17889]
  Atg16l1 (119820455): autophagy-related protein 16-1 [K17890]
  Wipi1 (119812957): WD repeat domain phosphoinositide-interacting protein 1 [K17908]
  Wipi2 (119824978): WD repeat domain phosphoinositide-interacting protein 2 [K17908]
  Tecpr1 (119824872): tectonin beta-propeller repeat-containing protein 1 [K17988]
  Prkce (119807809): LOW QUALITY PROTEIN: protein kinase C epsilon type [K18050; EC 2.7.11.13]
  Prkcq (119816733): protein kinase C theta type [K18052; EC 2.7.11.13]
  Cyth2 (119802580): cytohesin-2 [K18441]
  Cyth1 (119812149): cytohesin-1 isoform X1 [K18441]
  Cyth4 (119823480): cytohesin-4 isoform X1 [K18441]
  Cyth3 (119824553): cytohesin-3 isoform X1 [K18441]
  Actr3b (119807836): actin-related protein 3B [K18584]
  Actr3 (119827552): actin-related protein 3 [K18584]
  Elmo2 (119814802): engulfment and cell motility protein 2 [K18985]
  Fnbp1l (119801295): formin-binding protein 1 [K20121]
  Fnbp1 (119818454): formin-binding protein 1 [K20121]
  Sharpin (119822896): sharpin [K20894]
  Glmn (119827404): glomulin isoform X1 [K23345]
  Wasl (119806505): neural Wiskott-Aldrich syndrome protein isoform X1 [K23612]
  Tifa (119800968): TRAF-interacting protein with FHA domain-containing protein A [K23826]
  Tnip1 (119812649): TNFAIP3-interacting protein 1 [K23829]
